CDP-diacylglycerol biosynthesis I

Organism: Hordeum vulgare subsp. vulgare
Source: BarleyCyc enzyme list, placed on PMN pathways by enzyme name (computationally predicted pathway/genome database)

Identifier: PWY-5667
Synonyms: CDP-diacylglycerol biosynthesis
Pathway class: CDP-diacylglycerol Biosynthesis
Part of: phosphatidylglycerol biosynthesis II (non-plastidic)
Linked pathways: glycerone phosphate -> glycolysis I (from glucose 6-phosphate); a CDP-diacylglycerol -> cardiolipin biosynthesis I -> phosphatidylserine and phosphatidylethanolamine biosynthesis I
Evidence in the reference record: experimental

Summary (from the reference record of this pathway):
Phospholipids are important membrane components. Most of the phospholipids belong to the category of phosphoglycerides. The simplest phosphoglycerides, which are known as phosphatidates, are composed of a glycerol molecule attached to two fatty acids and one phosphate group. The carboxyl group of each fatty acid is esterified to the hydroxyl groups on carbon-1 and carbon-2 of the glycerol molecule, while the phosphate group is attached to carbon-3 by an ester link. Phosphatidates are precursors for many phosphoglycerides found in animals, plants and yeast, including a phosphatidylinositol, a phosphatidylserine, a phosphatidylethanolamine, and a cardiolipin. As part of the synthesis of these phosphoglycerides, either the phosphatidate or the modifying compound need to be activated by CTP. In some cases, the modifying compound is activated, as in the case of choline and ethanolamine, which form CDP-choline and CDP-ethanolamine, respectively. However, in the case of other compounds, such as L-serine and myo-inositol, the phosphatidate is activated first, forming a CDP-diacylglycerol, which then reacts with the modifying compound to form the phosphoglyceride. In plants, this pathway is found in the cytosol. A variant pathway, CDP-diacylglycerol biosynthesis II operates in the plastid and provides the primary source of phosphatidyl glycerol in the plastids. More information can be found in superpathway of phospholipid biosynthesis II (plants).

Steps:
1. glycerone phosphate + NAD(P)H + H+ => sn-glycerol 3-phosphate + NAD(P)+ (EC 1.1.1.94; GLYC3PDEHYDROGBIOSYN-RXN)
   no enzyme is linked to this step in the database
2. an acyl-CoA + sn-glycerol 3-phosphate => a 2-lysophosphatidate + coenzyme A (EC 2.3.1.15; RXN-1381)
   enzyme: acyl-CoA:sn-glycerol-3-phosphate 1-O-acyltransferase, encoded by HORVU.MOREX.r3.3HG0273880, HORVU.MOREX.r3.2HG0117740, HORVU.MOREX.r3.4HG0402930, HORVU.MOREX.r3.3HG0296680, HORVU.MOREX.r3.3HG0301300, HORVU.MOREX.r3.2HG0139270, HORVU.MOREX.r3.5HG0529400, HORVU.MOREX.r3.6HG0538810, HORVU.MOREX.r3.1HG0073580, HORVU.MOREX.r3.1HG0074330, HORVU.MOREX.r3.6HG0544290, HORVU.MOREX.r3.1HG0034310, HORVU.MOREX.r3.4HG0417370, HORVU.MOREX.r3.2HG0174850, HORVU.MOREX.r3.4HG0340350, HORVU.MOREX.r3.5HG0443100, HORVU.MOREX.r3.7HG0640110, HORVU.MOREX.r3.3HG0247090
3. an acyl-CoA + a 2-lysophosphatidate => a phosphatidate + coenzyme A (EC 2.3.1.51; RXN-1623)
   enzyme: acyl-CoA:1-acyl-sn-glycerol-3-phosphate 2-O-acyltransferase, encoded by HORVU.MOREX.r3.5HG0497170, HORVU.MOREX.r3.1HG0046900, HORVU.MOREX.r3.1HG0067410, HORVU.MOREX.r3.5HG0447780, HORVU.MOREX.r3.5HG0449710
4. CTP + a phosphatidate + H+ => a CDP-diacylglycerol + diphosphate (EC 2.7.7.41; CDPDIGLYSYN-RXN)
   enzyme: CTP:phosphatidate cytidyltransferase, encoded by HORVU.MOREX.r3.3HG0290100, HORVU.MOREX.r3.1HG0002160, HORVU.MOREX.r3.6HG0552030, HORVU.MOREX.r3.1HG0092080

Genes (27): HORVU.MOREX.r3.3HG0273880, HORVU.MOREX.r3.2HG0117740, HORVU.MOREX.r3.4HG0402930, HORVU.MOREX.r3.3HG0296680, HORVU.MOREX.r3.3HG0301300, HORVU.MOREX.r3.2HG0139270, HORVU.MOREX.r3.5HG0529400, HORVU.MOREX.r3.6HG0538810, HORVU.MOREX.r3.1HG0073580, HORVU.MOREX.r3.1HG0074330, HORVU.MOREX.r3.6HG0544290, HORVU.MOREX.r3.1HG0034310, HORVU.MOREX.r3.4HG0417370, HORVU.MOREX.r3.2HG0174850, HORVU.MOREX.r3.4HG0340350, HORVU.MOREX.r3.5HG0443100, HORVU.MOREX.r3.7HG0640110, HORVU.MOREX.r3.3HG0247090, HORVU.MOREX.r3.5HG0497170, HORVU.MOREX.r3.1HG0046900, HORVU.MOREX.r3.1HG0067410, HORVU.MOREX.r3.5HG0447780, HORVU.MOREX.r3.5HG0449710, HORVU.MOREX.r3.3HG0290100, HORVU.MOREX.r3.1HG0002160, HORVU.MOREX.r3.6HG0552030, HORVU.MOREX.r3.1HG0092080
